L-tryptophan biosynthesis in Paenibacillus xerothermodurans

Class: Amino-acid biosynthesis. Proteins placed by automatic annotation (unreviewed entries).

Sub-pathway: L-tryptophan from chorismate
Step 1 of 5: anthranilate synthase (EC 4.1.3.27). Genes: trpE (CBW46_005945, A0A2W1P2I9)
  chorismate + L-glutamine = anthranilate + pyruvate + L-glutamate + H(+) [RHEA:21732]
Step 2 of 5: anthranilate phosphoribosyltransferase (EC 2.4.2.18). Genes: trpD (CBW46_005940, A0A2W1NFV7)
  N-(5-phospho-beta-D-ribosyl)anthranilate + diphosphate = 5-phospho-alpha-D-ribose 1-diphosphate + anthranilate [RHEA:11768]
Step 3 of 5: phosphoribosylanthranilate isomerase (EC 5.3.1.24). Genes: trpF (CBW46_005930, A0A2W1NB62)
  N-(5-phospho-beta-D-ribosyl)anthranilate = 1-(2-carboxyphenylamino)-1-deoxy-D-ribulose 5-phosphate [RHEA:21540]
Step 4 of 5: indole-3-glycerol-phosphate synthase (EC 4.1.1.48). Genes: trpC (CBW46_005935, A0A2W1NE91)
  1-(2-carboxyphenylamino)-1-deoxy-D-ribulose 5-phosphate + H(+) = (1S,2R)-1-C-(indol-3-yl)glycerol 3-phosphate + CO2 + H2O [RHEA:23476]
Step 5 of 5: tryptophan synthase (EC 4.2.1.20). Genes: trpA (CBW46_005920, A0A2W1NBW1), trpB (CBW46_005925, A0A2W1P485)
  (1S,2R)-1-C-(indol-3-yl)glycerol 3-phosphate + L-serine = D-glyceraldehyde 3-phosphate + L-tryptophan + H2O [RHEA:10532]
